L-isoleucine biosynthesis in Acidihalobacter yilgarnensis

Class: Amino-acid biosynthesis. Proteins placed by automatic annotation (unreviewed entries).

Sub-pathway: L-isoleucine from 2-oxobutanoate
Step 1 of 4: acetolactate synthase (EC 2.2.1.6). Genes: BI364_10930 (A0A1D8IPR1), BI364_10935 (A0A1D8IT28)
  2 pyruvate + H(+) = (2S)-2-acetolactate + CO2 [RHEA:25249]
Step 2 of 4: ketol-acid reductoisomerase (NADP(+)) (EC 1.1.1.86); ketol-acid reductoisomerase [NAD(P)(+)] (EC 1.1.1.383). Genes: ilvC (BI364_10925, A0A1D8IT64)
  (2R)-2,3-dihydroxy-3-methylbutanoate + NADP(+) = (2S)-2-acetolactate + NADPH + H(+) [RHEA:22068]
  (2R,3R)-2,3-dihydroxy-3-methylpentanoate + NADP(+) = (S)-2-ethyl-2-hydroxy-3-oxobutanoate + NADPH + H(+) [RHEA:13493]
Step 3 of 4: dihydroxy-acid dehydratase (EC 4.2.1.9). Genes: ilvD (BI364_04410, A0A1D8ILJ0)
  (2R)-2,3-dihydroxy-3-methylbutanoate = 3-methyl-2-oxobutanoate + H2O [RHEA:24809]
  (2R,3R)-2,3-dihydroxy-3-methylpentanoate = (S)-3-methyl-2-oxopentanoate + H2O [RHEA:27694]
Step 4 of 4: branched-chain-amino-acid transaminase (EC 2.6.1.42). Genes: ilvE (BI364_02635, A0A1D8IKQ4)
  L-leucine + 2-oxoglutarate = 4-methyl-2-oxopentanoate + L-glutamate [RHEA:18321]
  L-isoleucine + 2-oxoglutarate = (S)-3-methyl-2-oxopentanoate + L-glutamate [RHEA:24801]
  L-valine + 2-oxoglutarate = 3-methyl-2-oxobutanoate + L-glutamate [RHEA:24813]
Step 4 of 4: branched-chain-amino-acid transaminase (EC 2.6.1.42). Genes: ilvE (BI364_16615, A0A1D8ISG1)
  L-isoleucine + 2-oxoglutarate = (S)-3-methyl-2-oxopentanoate + L-glutamate [RHEA:24801]
  L-valine + 2-oxoglutarate = 3-methyl-2-oxobutanoate + L-glutamate [RHEA:24813]
  L-leucine + 2-oxoglutarate = 4-methyl-2-oxopentanoate + L-glutamate [RHEA:18321]
